A KEGG organism pathway
Organism: Dickeya dianthicola (Prokaryotes > Bacteria > Enterobacteria > Dickeya)
Projected from a reference pathway through KEGG orthologs, so not all of it need apply to this organism.

Reactions:
- 2,5-Dichloro-carboxymethylenebut-2-en-4-olide => 2,5-Dichloro-4-oxohex-2-enedioate. 2,5-Dichloro-carboxymethylenebut-2-en-4-olide + H2O <=> 2,5-Dichloro-4-oxohex-2-enedioate (R06835, EC 3.1.1.45). Catalysed by carboxymethylenebutenolidase: DDI_4500.
- cis-2-Chloro-4-carboxymethylenebut-2-en-1,4-olide => 2-Chloromaleylacetate. cis-2-Chloro-4-carboxymethylenebut-2-en-1,4-olide + H2O <=> 2-Chloromaleylacetate (R05511, EC 3.1.1.45). Catalysed by carboxymethylenebutenolidase: DDI_4500.
- trans-4-Carboxymethylenebut-2-en-4-olide => 2-Maleylacetate. trans-4-Carboxymethylenebut-2-en-4-olide + H2O <=> 2-Maleylacetate (R06838, EC 3.1.1.45). Catalysed by carboxymethylenebutenolidase: DDI_4500.
- cis-4-Carboxymethylenebut-2-en-4-olide => 2-Maleylacetate. cis-4-Carboxymethylenebut-2-en-4-olide + H2O <=> 2-Maleylacetate (R03893, EC 3.1.1.45). Catalysed by carboxymethylenebutenolidase: DDI_4500.
- Protoanemonin => cis-Acetylacrylate. Protoanemonin + H2O <=> cis-Acetylacrylate (R05510, EC 3.1.1.45). Catalysed by carboxymethylenebutenolidase: DDI_4500.
- 2,3,5-Trichlorodienelactone => 2,3,5-Trichloromaleylacetate. 2,3,5-Trichlorodienelactone + H2O <=> 2,3,5-Trichloromaleylacetate (R09136, EC 3.1.1.45). Catalysed by carboxymethylenebutenolidase: DDI_4500.

Name of this pathway: Chlorocyclohexane and chlorobenzene degradation - Dickeya dianthicola
KEGG pathway ddq00361
Class: Metabolism > Xenobiotics biodegradation and metabolism
